Na+-translocating NADH dehydrogenase in Lutimonas YSD2104

Genome GCF_030503675.1 (Bacteroidota); 6 of 7 orthologous groups present.

- NqrA, Na+-transporting NADH:ubiquinone oxidoreductase, subunit NqrA (COG1726; EC 7.2.1.1): QZH61_RS13220 (WP_302043792.1, 448 aa)
  a ubiquinone + n Na(+)(in) + NADH + H(+) = a ubiquinol + n Na(+)(out) + NAD(+)
- NqrB, Na+-transporting NADH:ubiquinone oxidoreductase, subunit NqrB (COG1805; EC 7.2.1.1): QZH61_RS13215 (WP_302043791.1, 380 aa)
  a ubiquinone + n Na(+)(in) + NADH + H(+) = a ubiquinol + n Na(+)(out) + NAD(+)
- NqrC, Na+-transporting NADH:ubiquinone oxidoreductase, subunit NqrC (COG2869; EC 7.2.1.1): QZH61_RS13210 (WP_302043790.1, 231 aa)
  a ubiquinone + n Na(+)(in) + NADH + H(+) = a ubiquinol + n Na(+)(out) + NAD(+)
- NqrD, Na+-transporting NADH:ubiquinone oxidoreductase, subunit NqrD (COG1347; EC 7.2.1.1): QZH61_RS13205 (WP_224931118.1, 223 aa)
  a ubiquinone + n Na(+)(in) + NADH + H(+) = a ubiquinol + n Na(+)(out) + NAD(+)
- NqrE, Na+-transporting NADH:ubiquinone oxidoreductase, subunit NqrE (COG2209; EC 7.2.1.1): QZH61_RS13200 (WP_302043789.1, 205 aa)
  a ubiquinone + n Na(+)(in) + NADH + H(+) = a ubiquinol + n Na(+)(out) + NAD(+)
- NqrF, Na+-transporting NADH:ubiquinone oxidoreductase, subunit NqrF (COG2871; EC 7.2.1.1): QZH61_RS13195 (WP_302043788.1, 430 aa)
  a ubiquinone + n Na(+)(in) + NADH + H(+) = a ubiquinol + n Na(+)(out) + NAD(+)
Not found in this genome: NqrM (COG2991)
